One subsystem of EMBL GEMs Hyphomonas beringensis 25B14 1, a genome-scale metabolic model of Hyphomonas beringensis 25B14 1: 10 reactions and 9 genes.
The model file names no subsystems; reactions are grouped by the subsystem or pathway that their identifiers have in BiGG, VMH, KEGG or MetaCyc, so a group may be only a fragment of its pathway.

1. Oxoglutarate dehydrogenase (dihydrolipoamide S-succinyltransferase), EC 2.3.1.61
   Coenzyme A + S Succinyldihydrolipoamide => Succinyl-CoA + Dihydrolipoamide  (cytosol)
   Genes: WP_034791878.1

2. Succinyl-CoA synthetase (ADP-forming), EC 6.2.1.5
   ATP + Coenzyme A + Succinate <=> ADP + Phosphate + Succinyl-CoA  (cytosol)
   Genes: WP_034791882.1 and WP_034791883.1

3. Fumarase, EC 4.2.1.2
   Fumarate + H2O <=> L-Malate  (cytosol)
   Genes: WP_034790798.1

4. Malate dehydrogenase, EC 1.1.1.37
   L-Malate + Nicotinamide adenine dinucleotide <=> H+ + Nicotinamide adenine dinucleotide - reduced + Oxaloacetate  (cytosol)
   Genes: WP_034792181.1

5. Citrate synthase, EC 2.3.3.3
   Acetyl-CoA + H2O + Oxaloacetate => Citrate + Coenzyme A + H+  (cytosol)
   Genes: WP_034789560.1

6. Aconitase, EC 4.2.1.3
   Citrate <=> Isocitrate  (cytosol)
   Genes: WP_034793052.1

7. Aconitase (half-reaction B, Isocitrate hydro-lyase), EC 4.2.1.3
   Cis-Aconitate + H2O <=> Isocitrate  (cytosol)
   Genes: WP_034793052.1

8. Isocitrate dehydrogenase (NADP), EC 1.1.1.42
   Isocitrate + Nicotinamide adenine dinucleotide phosphate <=> 2-Oxoglutarate + CO2 + Nicotinamide adenine dinucleotide phosphate - reduced  (cytosol)
   Genes: WP_034797260.1

9. Aconitase (half-reaction A, Citrate hydro-lyase), EC 4.2.1.3
   Citrate <=> Cis-Aconitate + H2O  (cytosol)
   Genes: WP_034793052.1

10. Citrate lyase, EC 4.1.3.6
   Citrate => Acetate + Oxaloacetate  (cytosol)
   Genes: WP_034797799.1

Genes: WP_034793052.1, WP_034791878.1, WP_034797799.1, WP_034789560.1, WP_034790798.1, WP_034797260.1, WP_034792181.1, WP_034791882.1, WP_034791883.1

Subsystem: Citric Acid Cycle